Clusters of the STRING functional association network
Organism: Ornithorhynchus anatinus
Each line gives the genes, then the name.

IARS, RARS2, LARS1, RARS1, KARS1, EPRS, YARS1, MARS1, QARS1, F7FIS3_ORNAN, K7E948_ORNAN -> aminoacyl-tRNA synthetase multienzyme complex
COX7A2, F7D2R6_ORNAN, F7ERV2_ORNAN, NDUFS4, UQCRC1, NDUFB10, UQCRFS1, NDUFS1, F6RVT0_ORNAN, NDUFA1, NDUFA10, NDUFS5, UQCRC2, F7FC11_ORNAN, COX4I1, NDUFB1, COX5B, F6SB95_ORNAN, NDUFA6, NDUFA8, NDUFA5, NDUFV2, F6R4E9_ORNAN, COX5A, COX6B1, NDUFA12, F7EGX2_ORNAN, NDUFAB1, NDUFB3, NDUFS3, NDUFB8, NDUFV1, COX7A2L, F7F063_ORNAN, HTATIP2, NDUFA2, PWWP3A, F6UXN2_ORNAN, NDUFS7, F7EPH9_ORNAN, NDUFA9, CYTB, ND6, MT-ND5, MT-ND4, ND4L, MT-ND3, COX3, COX2, COX1, MT-ND2, ND1, NDUFB9, F7CA17_ORNAN, F6YEF5_ORNAN, NDUFB5, NDUFB6, BLVRB, UQCRQ -> Respirasome
COX7A2, F7D2R6_ORNAN, F7ERV2_ORNAN, NDUFS4, UQCRC1, NDUFB10, UQCRFS1, NDUFS1, F6RVT0_ORNAN, NDUFA1, NDUFA10, NDUFS5, UQCRC2, COX4I1, NDUFB1, COX5B, F6SB95_ORNAN, NDUFA6, NDUFA8, NDUFA5, NDUFV2, F6R4E9_ORNAN, COX5A, COX6B1, NDUFA12, NDUFAB1, NDUFB3, NDUFS3, NDUFB8, NDUFV1, COX7A2L, F7F063_ORNAN, NDUFA2, PWWP3A, F6UXN2_ORNAN, NDUFS7, F7EPH9_ORNAN, NDUFA9, CYTB, ND6, MT-ND5, MT-ND4, ND4L, MT-ND3, COX3, COX2, COX1, MT-ND2, ND1, NDUFB9, F6YEF5_ORNAN, NDUFB5, NDUFB6, UQCRQ -> Respiratory chain complex
F7D2R6_ORNAN, F7ERV2_ORNAN, NDUFS4, UQCRC1, NDUFB10, UQCRFS1, NDUFS1, NDUFA1, NDUFA10, NDUFS5, UQCRC2, NDUFB1, F6SB95_ORNAN, NDUFA6, NDUFA8, NDUFA5, NDUFV2, F6R4E9_ORNAN, COX5A, NDUFA12, NDUFAB1, NDUFB3, NDUFS3, NDUFB8, NDUFV1, F7F063_ORNAN, NDUFA2, PWWP3A, F6UXN2_ORNAN, NDUFS7, NDUFA9, CYTB, MT-ND4, MT-ND3, COX3, MT-ND2, ND1, NDUFB9, F6YEF5_ORNAN, NDUFB5, NDUFB6, UQCRQ -> NADH dehydrogenase complex, and Respiratory chain complex III
F7D2R6_ORNAN, F7ERV2_ORNAN, NDUFS4, UQCRC1, NDUFB10, UQCRFS1, NDUFA1, NDUFA10, NDUFS5, UQCRC2, NDUFB1, F6SB95_ORNAN, NDUFA6, NDUFA8, NDUFA5, F6R4E9_ORNAN, COX5A, NDUFA12, NDUFAB1, NDUFB3, NDUFB8, NDUFA2, NDUFS7, NDUFA9, NDUFB9, F6YEF5_ORNAN, NDUFB5, NDUFB6, UQCRQ -> NADH dehydrogenase complex, and Mitochondrial electron transport, ubiquinol to cytochrome c
F7ERV2_ORNAN, NDUFS4, NDUFB10, NDUFA1, NDUFA10, NDUFS5, NDUFB1, NDUFA6, NDUFA8, NDUFA5, NDUFAB1, NDUFB3, NDUFB8, NDUFA2, NDUFS7, NDUFA9, NDUFB9, F6YEF5_ORNAN, NDUFB5, NDUFB6 -> NADH dehydrogenase complex
F7ERV2_ORNAN, NDUFS4, NDUFB10, NDUFA1, NDUFS5, NDUFA6, NDUFA8, NDUFA5, NDUFAB1, NDUFB3, NDUFB8, NDUFS7, NDUFB9, F6YEF5_ORNAN, NDUFB6 -> NADH dehydrogenase complex
F7ERV2_ORNAN, NDUFS4, NDUFA8, NDUFA5, NDUFB8, NDUFS7, F6YEF5_ORNAN -> NADH dehydrogenase complex
RARS1, KARS1, EPRS, MARS1, QARS1, K7E948_ORNAN -> aminoacyl-tRNA synthetase multienzyme complex
F7D2R6_ORNAN, UQCRC1, UQCRC2, F6SB95_ORNAN, COX5A, UQCRQ -> Mitochondrial electron transport, ubiquinol to cytochrome c, and Peptidase M16, N-terminal
NDUFS1, NDUFV2, NDUFS3, NDUFV1, F7F063_ORNAN, F6UXN2_ORNAN, CYTB, MT-ND4, MT-ND3, COX3, MT-ND2, ND1 -> Mitochondrial electron transport, NADH to ubiquinone
NDUFS1, NDUFV2, NDUFS3, NDUFV1, MT-ND4, MT-ND3, MT-ND2 -> Mitochondrial electron transport, NADH to ubiquinone
COX4I1, COX5B, COX6B1, COX2, COX1 -> Cytochrome-c oxidase activity
ATP5MPL, F7F7L6_ORNAN, ATP5PB, ATP5PO, ATP5F1B, ATP5F1D, ATP5MG, F6WW91_ORNAN, ATP5ME, ATP5PD, ATP5MF, ATP5MC3, C15H17orf80, F6UCY1_ORNAN, ATP5MC2, F6ZA82_ORNAN, KDM5C, ATP5F1A, ATP5F1C, ATP6, ATP8, ATP5F1E, ATP5MD, KDM5A -> Proton-transporting ATP synthase complex
ATP5MPL, F7F7L6_ORNAN, ATP5PB, ATP5PO, ATP5F1B, ATP5F1D, ATP5MG, ATP5ME, ATP5PD, ATP5MF, ATP5MC3, ATP5MC2, F6ZA82_ORNAN, ATP5F1A, ATP5F1C, ATP6, ATP8, ATP5F1E, ATP5MD -> Mitochondrial proton-transporting ATP synthase complex
ATP5PB, ATP5PO, ATP5MG, ATP5ME, ATP5PD, ATP5MF, ATP5MC3, ATP5MC2, ATP5F1A, ATP5F1C, ATP6, ATP5F1E -> Mitochondrial proton-transporting ATP synthase complex
ATP5PO, ATP5MC3, ATP5MC2, ATP5F1A, ATP6 -> ATP synthase subunit C, and ATP synthesis
ATP5PB, ATP5MG, ATP5ME, ATP5MF, ATP5F1E -> Proton-transporting ATP synthase complex, coupling factor F(o)
ECSIT, NDUFAF1, ACAD9, NDUFAF6, ACADVL, NDUFAF5, F6T8D4_ORNAN, NDUFAF3, NDUFAF7, F6Z8Y8_ORNAN, K7EFV6_ORNAN -> very-long-chain-acyl-CoA dehydrogenase activity, and Complex I biogenesis
ECSIT, NDUFAF1, ACAD9, F6Z8Y8_ORNAN, K7EFV6_ORNAN -> medium-chain-acyl-CoA dehydrogenase activity, and Transmembrane protein 126
SURF4, F7CKD2_ORNAN, F6TRS3_ORNAN, F7FDD5_ORNAN, CLCC1, F6X4C6_ORNAN, K7E7M0_ORNAN, K7E9B4_ORNAN, K7ECZ1_ORNAN, K7EI71_ORNAN -> Respiratory chain complex IV assembly, and Mid-1-related chloride channel (MCLC)
F7CKD2_ORNAN, F6TRS3_ORNAN, F7FDD5_ORNAN, CLCC1, K7E7M0_ORNAN -> Heme a metabolic process, and Mid-1-related chloride channel (MCLC)
DNAJC11, TOMM20, F7D3Q4_ORNAN, CHCHD4, HSPA9, CTDSPL2, TIMM10, TIMM8A, TIMM17A, F6VP76_ORNAN, F6URZ6_ORNAN, C3orf18, F7BA88_ORNAN, TMEM11, MTX2, TIMM44, PAM16, TOMM22, F6ZNT4_ORNAN, CHCHD3, MTX3, TIMM22, KLHDC1, F6PGE7_ORNAN, TOMM7, F6R1V0_ORNAN, TOMM40, APOO, F6QR80_ORNAN, SAMM50, TIMM10B, MICOS10, F6XM20_ORNAN, F6WQ94_ORNAN, DNAJC19, DNAJC11-2, F7G0Z5_ORNAN, CHCHD6, MTX1, TIMM21, K7E761_ORNAN, TOMM70, IMMT, ENSOANP00000032846 -> Protein import into mitochondrial matrix, and Inner mitochondrial membrane organization
TOMM20, F7D3Q4_ORNAN, CHCHD4, HSPA9, TIMM10, TIMM8A, TIMM17A, F6VP76_ORNAN, F6URZ6_ORNAN, C3orf18, MTX2, TIMM44, PAM16, TOMM22, F6ZNT4_ORNAN, MTX3, TIMM22, F6PGE7_ORNAN, TOMM7, F6R1V0_ORNAN, TOMM40, F6QR80_ORNAN, SAMM50, TIMM10B, F6XM20_ORNAN, F6WQ94_ORNAN, DNAJC19, MTX1, TIMM21, TOMM70, ENSOANP00000032846 -> Protein import into mitochondrial matrix, and Mitochondrial outer membrane translocase complex
CHCHD4, HSPA9, TIMM10, TIMM8A, TIMM17A, F6URZ6_ORNAN, C3orf18, TIMM44, PAM16, F6ZNT4_ORNAN, TIMM22, F6R1V0_ORNAN, F6QR80_ORNAN, TIMM10B, DNAJC19, TIMM21, ENSOANP00000032846 -> Mixed, incl. TIM23 mitochondrial import inner membrane translocase complex, and Tim10-like
HSPA9, TIMM17A, C3orf18, TIMM44, PAM16, F6R1V0_ORNAN, F6QR80_ORNAN, DNAJC19, TIMM21, ENSOANP00000032846 -> TIM23 mitochondrial import inner membrane translocase complex, and Negative regulation of hematopoietic stem cell differentiation
HSPA9, TIMM17A, C3orf18, TIMM44, F6QR80_ORNAN -> Tim17/Tim22/Tim23/Pmp24 family, and Negative regulation of hematopoietic stem cell differentiation
CHCHD4, TIMM10, TIMM8A, TIMM22, TIMM10B -> Tim10-like, and Protein import into mitochondrial intermembrane space
TOMM20, F6VP76_ORNAN, MTX2, TOMM22, MTX3, TOMM7, TOMM40, SAMM50, MTX1, TOMM70 -> Mitochondrial outer membrane translocase complex
TOMM20, TOMM22, TOMM7, TOMM40, TOMM70 -> Mitochondrion targeting sequence binding, and Outer mitochondrial membrane organization
DNAJC11, F7BA88_ORNAN, TMEM11, CHCHD3, APOO, MICOS10, DNAJC11-2, CHCHD6, K7E761_ORNAN, IMMT -> MICOS complex, and MICOS complex subunit MIC19/MIC25
CHCHD3, APOO, MICOS10, K7E761_ORNAN, IMMT -> MICOS complex
ASIC3, MCU, F6VSA1_ORNAN, MCUR1, PLEKHF1, SMDT1, F7B0M5_ORNAN, PHB, MCUB, YME1L1, SPG7, PARL, MICU2, PHB2, AFG3L2, RHBDL1, STOML3, ASIC5, F6VV10_ORNAN, F6WK32_ORNAN, F6ZR50_ORNAN, MICU1, F6QIE0_ORNAN, K7E7Z0_ORNAN, ASIC2, STOM, MICU3, ASIC4, K7EH74_ORNAN -> Processing of SMDT1, and Epithelial sodium channel
MCU, F6VSA1_ORNAN, MCUR1, SMDT1, F7B0M5_ORNAN, PHB, MCUB, YME1L1, SPG7, PARL, MICU2, PHB2, AFG3L2, STOML3, F6VV10_ORNAN, F6WK32_ORNAN, MICU1, F6QIE0_ORNAN, K7E7Z0_ORNAN, MICU3 -> Processing of SMDT1
F7B0M5_ORNAN, PHB, YME1L1, SPG7, PARL, PHB2, AFG3L2, F6VV10_ORNAN, F6WK32_ORNAN, F6QIE0_ORNAN, K7E7Z0_ORNAN -> Processing of SMDT1
F7B0M5_ORNAN, PHB, SPG7, PHB2, AFG3L2, F6VV10_ORNAN -> Peptidase M41, and Mitochondrial prohibitin complex
MCU, F6VSA1_ORNAN, SMDT1, MCUB, MICU2 -> Uniplex complex
ASIC3, ASIC5, F6ZR50_ORNAN, ASIC2, STOM, ASIC4, K7EH74_ORNAN -> Epithelial sodium channel, and Band 7/stomatin-like, conserved site
VDAC3, F6SN65_ORNAN, PPIF, VDAC2, SLC25A5, VDAC1, PPID, F7CYS4_ORNAN, K7EC21_ORNAN, K7EHY7_ORNAN -> Porin activity, and Hexokinase
VDAC3, PPIF, VDAC2, SLC25A5, VDAC1 -> Porin activity, and Negative regulation of oxidative phosphorylation
